One subsystem of EMBL GEMs Streptoalloteichus hindustanus DSM 44523, a genome-scale metabolic model of Streptoalloteichus hindustanus DSM 44523: 5 reactions and 4 genes.
The model file names no subsystems; reactions are grouped by the subsystem or pathway that their identifiers have in BiGG, VMH, KEGG or MetaCyc, so a group may be only a fragment of its pathway.

1. Aldehyde dehydrogenase  formaldehyde  NAD, EC 1.2.1.46
   Formaldehyde + H2O + NAD+ → Formate + 2 H+ + NADH  (cytosol)
   Genes: WP_073487886.1 or WP_073489870.1

2. BMNMSHS
   Mycothiol (reduced) + Bimane → 2 H+ + Bimane conjugated mycothiol (mtb)  (cytosol)

3. Cys-1D-myo-inositol 2-deoxy-D-glucopyranoside synthase
   ATP + L-Cysteine + 1D-myo-inositol 2-deoxy-D-glucopyranoside → AMP + 2 H+ + Diphosphate + Cys-1D-myo-inositol 2-deoxy-D-glucopyranoside  (cytosol)
   Genes: WP_073489816.1

4. MYCTR
   NADP+ + 2 Mycothiol (reduced) ⇌ H+ + NADPH + Mycothiol (oxidized - dimer)  (cytosol)
   Genes: WP_073485634.1

5. MYCTR2
   Oxidized glutathione + 2 Mycothiol (reduced) ⇌ 2 Reduced glutathione + Mycothiol (oxidized - dimer)  (cytosol)
   Genes: WP_073485634.1

Subsystem: Redox Metabolism